Ubiquinone biosynthesis in Natronococcus occultus SP4

Genome GCF_000328685.1 (Euryarchaeota); 5 of 9 orthologous groups present.

- UbiA, 4-hydroxybenzoate polyprenyltransferase (COG0382; EC 2.5.1.39): NATOC_RS05135 (WP_015320361.1, 284 aa), NATOC_RS06095 (WP_015320556.1, 282 aa), NATOC_RS09190 (WP_015321152.1, 290 aa), NATOC_RS13830 (WP_015322075.1, 289 aa)
  an all-trans-polyprenyl diphosphate + 4-hydroxybenzoate = a 4-hydroxy-3-(all-trans-polyprenyl)benzoate + diphosphate
- UbiD, 3-polyprenyl-4-hydroxybenzoate decarboxylase catalytic subunit (COG0043; EC 4.1.1.98): NATOC_RS03510 (WP_015320041.1, 495 aa), NATOC_RS03515 (WP_015320042.1, 468 aa)
  a 4-hydroxy-3-(all-trans-polyprenyl)benzoate + H(+) = a 2-(all-trans-polyprenyl)phenol + CO2
- UbiH, 2-polyprenyl-6-methoxyphenol hydroxylase (COG0654; EC 1.14.13.240): NATOC_RS03835 (WP_049888641.1, 382 aa)
  a 2-(all-trans-polyprenyl)phenol + NADPH + O2 + H(+) = a 3-(all-trans-polyprenyl)benzene-1,2-diol + NADP(+) + H2O
- AarF, Probable protein kinase of UbiI (COG0661): NATOC_RS09670 (WP_015321252.1, 535 aa), NATOC_RS17520 (WP_015322817.1, 522 aa)
- UbiG, 2-polyprenyl-6-hydroxyphenol methylase (COG2227; EC 2.1.1.222): NATOC_RS05840 (WP_015320507.1, 205 aa)
  a 3-(all-trans-polyprenyl)benzene-1,2-diol + S-adenosyl-L-methionine = a 2-methoxy-6-(all-trans-polyprenyl)phenol + S-adenosyl-L-homocysteine + H(+)
Not found in this genome: UbiC (COG3161), UbiX (COG0163), COQ7 (COG2941), COQ4 (COG5031)
